AGORA2 Bifidobacterium asteroides DSM 20089, a genome-scale metabolic model of Bifidobacterium asteroides DSM 20089: subsystems with one or two reactions

Glutathione metabolism
1. Alanyl Aminopeptidase (Cys-Gly) (AMPTASECG), EC 3.4.11.1, 3.4.11.2, 3.4.11.23, 3.4.13.-, 3.4.13.18
   L-cysteinylglycine + H2O -> L-cysteine + Glycine  (cytosol)
   Genes: map [BA20089_RS05370] or pepN [BA20089_RS01385]
2. Gamma-glutamyltransferase (GGTA), EC 2.3.2.2
   L-cysteinylglycine + L-glutamate -> Reduced glutathione + H2O  (cytosol)

Biotin metabolism
1. biotin-carboxyl-carrier-protein:carbon-dioxide ligase (ADP-forming) (BTNCLi)
   Holocarboxylase (biotin covalent bound to Lys residue of apoC) + ATP + Bicarbonate -> ADP + Carboxybiotin-carboxyl-carrier protein + H+ + phosphate  (cytosol)
   Genes: BA20089_RS06525 and unknown genes and BA20089_RS06525

Benzoate degradation
1. 4-carboxymuconolactone decarboxylase (CMLDC), EC 4.1.1.44
   2-Carboxy-2,5-dihydro-5-oxofuran-2-acetate + H+ -> 5-Oxo-4,5-dihydrofuran-2-acetate + CO2  (cytosol)
   Genes: BA20089_RS04960 or BA20089_RS07710 or BA20089_RS07600

Heme synthesis
1. Coproporphyrinogen Oxidase (O2 Required) (CPPPGO), EC 1.3.3.3
   Coproporphyrinogen III + 2 H+ + O2 -> 2 CO2 + 2 H2O + Protoporphyrinogen IX  (cytosol)
   Genes: hemW [BA20089_RS03545]
2. Ferrochelatase, Cytosol (FCLTc)
   Fe2+ + Protoporphyrin -> 2 H+ + Protoheme  (cytosol)
   Genes: hemH [BA20089_RS03355]

Pyrimidine catabolism
1. DUTP Diphosphatase (DUTPDP), EC 3.6.1.-, 3.6.1.23, 3.6.1.9
   dUTP + H2O -> dUMP + H+ + Diphosphate  (cytosol)
   Genes: dut [BA20089_RS02500]

Lipopolysaccharide biosynthesis
1. Glucosyltransferase IV, reversible (GLCTR4r), EC 2.4.1.-
   phosphate + Sucrose <-> D-Fructose + D-Glucose 1-phosphate  (cytosol)
   Genes: gtfA [BA20089_RS07505]

tRNA Charging
1. Glutamyl-tRNA synthetase (GLUTRS), EC 6.1.1.17
   ATP + L-glutamate + tRNA (Glu) -> AMP + L-Glutamyl-tRNA(Glu) + Diphosphate  (cytosol)
   Genes: gltX [BA20089_RS00690]

Glyoxylate and dicarboxylate metabolism
1. Phosphoglycolate Phosphatase (PGLYCP), EC 3.1.3.18
   2-phosphonatoglycolate(3-) + H2O -> glycolate + phosphate  (cytosol)
   Genes: BA20089_RS02995

Oxidative phosphorylation
1. Inorganic Diphosphatase (PPA), EC 3.6.1.1
   H2O + Diphosphate -> H+ + 2 phosphate  (cytosol)
   Genes: BA20089_RS06790

Lipoate metabolism
1. RE1944 (RE1944C), EC 2.3.1.65
   ATP + Lipoate <-> lipoyl-AMP(1-) + Diphosphate  (cytosol)
   Genes: BA20089_RS01240

Nucleotide sugar metabolism
1. DTDPglucose 4, 6-Dehydratase (TDPGDH), EC 4.2.1.46
   dTDP-glucose(2-) -> dTDP-4-dehydro-6-deoxy-alpha-D-glucose(2-) + H2O  (cytosol)
   Genes: rfbB [BA20089_RS00610]

Thiamine metabolism
1. Thiamin Pyrophosphokinase (Ec 2.7.6.2) (TMDPK)
   ATP + Thiamin -> AMP + H+ + Thiamine diphosphate  (cytosol)
   Genes: BA20089_RS02195

Others
1. Peptide-methionine thioredoxin-disulfide S-oxidoreductase (TRDOXOX)
   H2O + Peptide-L-methionine + Oxidized thioredoxin <-> Peptide-L-methionine (R)-S-oxide + Reduced thioredoxin  (cytosol)
   Genes: msrB [BA20089_RS02210]

Sulfur metabolism
1. Thioredoxin reductase (EC 1.8.1.9) (TRDRr)
   H+ + NADPH + Oxidized thioredoxin <-> NADP+ + Reduced thioredoxin  (cytosol)
   Genes: trxB [BA20089_RS07785]